Organism: Gossypium hirsutum
Source: MapMan bin assignment (PLAZA 5.0)

Genes assigned to this bin (4):
Gohir.A03G138000, Gohir.A12G143800, Gohir.D02G161000, Gohir.D12G148500

MapMan bin: RNA biosynthesis > DNA-dependent RNA polymerase (Pol) complexes > Pol I-V shared regulatory components > subunit 10
Identifier: 15.1.6.8
Parent bin: RNA biosynthesis > DNA-dependent RNA polymerase (Pol) complexes > Pol I-V shared regulatory components
